Organism: Tilletia indica. Proteins placed by automatic annotation (unreviewed entries).

Sub-pathway: L-glutamate from 2-oxoglutarate and L-glutamine (NAD(+) route)
Step 1 of 1: glutamate synthase (NADH) (EC 1.4.1.14). Genes: A4X13_0g6168 (A0A177TBE2)
  2 L-glutamate + NAD(+) = L-glutamine + 2-oxoglutarate + NADH + H(+) [RHEA:13753]

Pathway: L-glutamate biosynthesis via GLT pathway (amino-acid biosynthesis) in Tilletia indica.
